# RNA degradation - Corynebacterium suedekumii
KEGG pathway csue03018
Organism: Corynebacterium suedekumii (Prokaryotes > Bacteria > Actinomycetota > Corynebacterium)
Projected from a reference pathway through KEGG orthologs, so not all of it need apply to this organism.
Only part of this genome's gene assignments is listed here.
Class: Genetic Information Processing > Folding, sorting and degradation

The correct processing, quality control and turnover of cellular RNA molecules are critical to many aspects in the expression of genetic information. In eukaryotes, two major pathways of mRNA decay exist and both pathways are initiated by poly(A) shortening of the mRNA. In the 5' to 3' pathway, this is followed by decapping which then permits the 5' to 3' exonucleolytic degradation of transcripts. In the 3' to 5' pathway, the exosome, a large multisubunit complex, plays a key role. The exosome exists in archaeal cells, too. In bacteria, endoribonuclease E, a key enzyme involved in RNA decay and processing, organizes a protein complex called degradosome. RNase E or R interacts with the phosphate-dependent exoribonuclease polynucleotide phosphorylase, DEAD-box helicases, and additional factors in the RNA-degrading complex.

Genes:
- eno (QP029_08420): enolase 1/2/3 [K01689; EC 4.2.1.11]
- rho (QP029_09705): transcription termination factor Rho [K03628]
- QP029_07990: ATP-dependent DNA helicase RecQ [K03654; EC 5.6.2.4]
- dnaK (QP029_02815): molecular chaperone DnaK [K04043]
- groL (QP029_02395): chaperonin GroEL [K04077; EC 5.6.1.7]
- groL (QP029_06290): chaperonin GroEL [K04077; EC 5.6.1.7]
- QP029_09440: DEAD/DEAH box helicase [K05592; EC 5.6.2.7]
- ppk2 (QP029_02375): polyphosphate kinase [K22468; EC 2.7.4.34]
- ppk2 (QP029_08110): polyphosphate kinase [K22468; EC 2.7.4.34]
